# Base excision repair - Thermococcus gammatolerans
KEGG pathway tga03410
Organism: Thermococcus gammatolerans (Prokaryotes > Archaea > Methanobacteriota > Thermococcus)
The steps and any description are KEGG's general ones. This genome's genes are matched to them by orthology.
Class: Genetic Information Processing > Replication and repair

Genes
  TGAM_1446: deoxyribonuclease IV [K01151; EC 3.1.21.2]
  TGAM_1192: DNA-3-methyladenine glycosylase II [K01247; EC 3.2.2.21]
  fen (TGAM_1199): flap endonuclease-1 [K04799; EC 3.1.-.-]
  pcnA (TGAM_1046): DNA polymerase sliding clamp (Proliferating cell nuclear antigen-like protein) (PCNA) (pcnA) [K04802]
  recJ (TGAM_0864): recJ-like single-stranded exonuclease recJ-like protein (recJ) [K07462; EC 3.1.-.-]
  lig (TGAM_1718): ATP-dependent DNA ligase (lig) [K10747; EC 6.5.1.1, 6.5.1.6, 6.5.1.7]
  nth (TGAM_1277): endonuclease III [K10773; EC 3.2.2.-, 4.2.99.18]
  TGAM_1814: Uracil-DNA glycosylase [K21929; EC 3.2.2.27]
